Organism: Agromyces aureus. Proteins placed by automatic annotation (unreviewed entries).

Sub-pathway: 5-phospho-alpha-D-ribose 1-diphosphate from D-ribose 5-phosphate (route I)
Step 1 of 1: ribose-phosphate diphosphokinase (EC 2.7.6.1). Genes: prs (ATC03_06790, A0A191WE50)
  D-ribose 5-phosphate + ATP = 5-phospho-alpha-D-ribose 1-diphosphate + AMP + H(+) [RHEA:15609]

Pathway: 5-phospho-alpha-D-ribose 1-diphosphate biosynthesis (metabolic intermediate biosynthesis) in Agromyces aureus.
